Organism: Halorubrum hochstenium ATCC 700873. Proteins placed by automatic annotation (unreviewed entries).

Sub-pathway: dimethylallyl diphosphate from isopentenyl diphosphate
Step 1 of 1: isopentenyl-diphosphate Delta-isomerase (EC 5.3.3.2). Genes: idi (C467_13697, M0F2K5)
  isopentenyl diphosphate = dimethylallyl diphosphate [RHEA:23284]

Pathway: dimethylallyl diphosphate biosynthesis (isoprenoid biosynthesis) in Halorubrum hochstenium ATCC 700873.
